# RNA biosynthesis > DNA-dependent RNA polymerase (Pol) complexes > Pol I catalytic components

Organism: Coffea canephora
Source: MapMan bin assignment (PLAZA 5.0)

RNA biosynthesis > DNA-dependent RNA polymerase (Pol) complexes > Pol I catalytic components > subunit 1 (1):
Cc06_g16580

RNA biosynthesis > DNA-dependent RNA polymerase (Pol) complexes > Pol I catalytic components > subunit 2 (1):
Cc11_g03150

Identifier: 15.1.1
Parent bin: RNA biosynthesis > DNA-dependent RNA polymerase (Pol) complexes
Child terms with annotated genes: RNA biosynthesis > DNA-dependent RNA polymerase (Pol) complexes > Pol I catalytic components > subunit 1 (1); RNA biosynthesis > DNA-dependent RNA polymerase (Pol) complexes > Pol I catalytic components > subunit 2 (1)
